Streptomycin biosynthesis - Prevotella intermedia
KEGG pathway pit00521
Organism: Prevotella intermedia (Prokaryotes > Bacteria > Bacteroidota > Prevotella)
Projected from a reference pathway through KEGG orthologs, so not all of it need apply to this organism.
Class: Metabolism > Biosynthesis of other secondary metabolites

Streptomycin is an aminocyclitol-aminoglycoside antibiotic produced by Streptomyces griseus. Streptomycin consists of aminocyclitol (streptidine), 6-deoxyhexose (streptose), and N-methyl-L-glucosamine moieties, which are formed by independent biosynthetic pathways. All of the moieties are derived from D-glucose. The streptidine moiety is synthesized via myo-inositol, which is then oxidized at C-1 and transaminated to give scyllo-inosamine. After phosphorylation, the compound is transamidinated by arginine. The same procedure is repeated at the C-3 position. The streptose moiety is made from D-glucose via a dTDP-glucose pathway. The exact biosynthetic route for the N-methyl-L-glucosamine moiety is unknown, though the biosynthetic gene cluster have been proposed.

dTDP-L-Rha biosynthesis, Glc-1P => dTDP-L-Rha (module M00793, complete in this genome)
1) D-Glucose 1-phosphate => dTDP-glucose. dTTP + D-Glucose 1-phosphate <=> Diphosphate + dTDP-glucose (R02328, EC 2.7.7.24). Catalysed by glucose-1-phosphate thymidylyltransferase: rfbA (PIN17_A1835).
2) dTDP-glucose => dTDP-4-oxo-6-deoxy-D-glucose. dTDP-glucose <=> dTDP-4-oxo-6-deoxy-D-glucose + H2O (R06513, EC 4.2.1.46). Catalysed by dTDP-glucose 4,6-dehydratase: rfbB (PIN17_A1761).
3) dTDP-4-oxo-6-deoxy-D-glucose <=> dTDP-4-dehydro-beta-L-rhamnose (R06514, EC 5.1.3.13). Catalysed by dTDP-4-dehydrorhamnose 3,5-epimerase: rfbC (PIN17_A1769).
4) dTDP-4-dehydro-beta-L-rhamnose => dTDP-L-rhamnose. dTDP-L-rhamnose + NADP+ <=> dTDP-4-dehydro-beta-L-rhamnose + NADPH + H+ (R02777, EC 1.1.1.133). Catalysed by dTDP-4-dehydrorhamnose reductase: rfbD (PIN17_A1691).

Further reactions
  D-Glucose 1-phosphate <=> D-Glucose 6-phosphate (R08639, EC 5.4.2.2). Catalysed by phosphoglucomutase: PIN17_0340.
  D-Glucose 6-phosphate <=> 1D-myo-Inositol 3-phosphate (R07324, EC 5.5.1.4). Catalysed by myo-inositol-1-phosphate synthase: PIN17_0280.
  D-Glucose => D-Glucose 6-phosphate. ATP + D-Glucose <=> ADP + D-Glucose 6-phosphate (R00299, EC 2.7.1.2). Catalysed by glucokinase: PIN17_A1688.

Compounds on the reference map, across all species
D-Glucose; D-Glucose 6-phosphate; D-Glucose 1-phosphate; myo-Inositol; Streptomycin; dTDP-4-dehydro-beta-L-rhamnose; 2,4,6/3,5-Pentahydroxycyclohexanone; dTDP-glucose; Streptidine 6-phosphate; Streptomycin 6-phosphate; 1-Amino-1-deoxy-scyllo-inositol; Dihydrostreptomycin 6-phosphate; 1-Amino-1-deoxy-scyllo-inositol 4-phosphate; 1-Guanidino-1-deoxy-scyllo-inositol 4-phosphate; 1D-1-Guanidino-3-amino-1,3-dideoxy-scyllo-inositol; dTDP-L-rhamnose; dTDP-L-dihydrostreptose; 1D-myo-Inositol 3-phosphate; 1-Guanidino-1-deoxy-scyllo-inositol; 1D-1-Guanidino-1-deoxy-3-dehydro-scyllo-inositol; O-(1->4)-alpha-L-Dihydrostreptosyl-streptidine 6-phosphate; NDP-N-methyl-L-glucosamine; N1-Amidinostreptamine 6-phosphate; dTDP-4-oxo-6-deoxy-D-glucose

Modules complete in this genome
  dTDP-L-Rha biosynthesis, Glc-1P => dTDP-L-Rha (M00793)

Related pathways
  Polyketide sugar unit biosynthesis
